Lipid metabolism > fatty acid synthesis > citrate shuttle
Cyanidioschyzon merolae, MapMan bin assignment (Mercator4 X4, Ensembl Plants 39)

Identifier: 5.1.1
Parent bin: Lipid metabolism > fatty acid synthesis
Child terms with annotated genes: Lipid metabolism > fatty acid synthesis > citrate shuttle > mitochondrial dicarboxylate transporter (1); Lipid metabolism > fatty acid synthesis > citrate shuttle > ATP-dependent citrate lyase complex (2); Lipid metabolism > fatty acid synthesis > citrate shuttle > cytosolic NAD-dependent malate dehydrogenase (2); Lipid metabolism > fatty acid synthesis > citrate shuttle > mitochondrial pyruvate transporter (1)

Lipid metabolism > fatty acid synthesis > citrate shuttle > mitochondrial dicarboxylate transporter (1):
- CYME_CMC159C (probable mitochrondrial 2-oxoglutarate/malate carrier protein)

Lipid metabolism > fatty acid synthesis > citrate shuttle > ATP-dependent citrate lyase complex (2):
- CYME_CMB118C (ATP citrate lyase)
- CYME_CMB128C (ATP citrate lyase)

Lipid metabolism > fatty acid synthesis > citrate shuttle > cytosolic NAD-dependent malate dehydrogenase (2):
CYME_CMT611C, CYME_CMP193C

Lipid metabolism > fatty acid synthesis > citrate shuttle > mitochondrial pyruvate transporter (1):
CYME_CMB099C
